Steroid biosynthesis - Vidua chalybeata (village indigobird)
KEGG pathway vcha00100
Organism: Vidua chalybeata (village indigobird) (Eukaryotes > Animals > Birds > Passeriformes)
The steps and any description are KEGG's general ones. This genome's genes are matched to them by orthology.
Only part of this genome's gene assignments is listed here.
Class: Metabolism > Lipid metabolism

Cholesterol biosynthesis, FPP => cholesterol (module M00101, partly present):
1. trans,trans-Farnesyl diphosphate => Presqualene diphosphate. 2 trans,trans-Farnesyl diphosphate <=> Diphosphate + Presqualene diphosphate (R00702, EC 2.5.1.21). Catalysed by farnesyl-diphosphate farnesyltransferase: FDFT1 (128786018).
2. Presqualene diphosphate => Squalene. Presqualene diphosphate + NADPH + H+ <=> Diphosphate + Squalene + NADP+ (R02872, EC 2.5.1.21). Catalysed by farnesyl-diphosphate farnesyltransferase: FDFT1.
3. Squalene => (S)-2,3-Epoxysqualene. Squalene + Oxygen + [Reduced NADPH---hemoprotein reductase] <=> (S)-2,3-Epoxysqualene + [Oxidized NADPH---hemoprotein reductase] + H2O (R02874, EC 1.14.14.17). Catalysed by squalene monooxygenase: SQLE (128798185).
4. (S)-2,3-Epoxysqualene <=> Lanosterol (R03199, EC 5.4.99.7). Catalysed by lanosterol synthase: LSS (128790814).
5. Lanosterol => 4,4-Dimethyl-5alpha-cholesta-8,14,24-trien-3beta-ol. Reaction R05640.
6. 4,4-Dimethyl-5alpha-cholesta-8,14,24-trien-3beta-ol => 14-Demethyllanosterol. 14-Demethyllanosterol + NADP+ <=> 4,4-Dimethyl-5alpha-cholesta-8,14,24-trien-3beta-ol + NADPH + H+ (R05639, EC 1.3.1.70). Catalysed by Delta14-sterol reductase (lamin-B receptor): LBR (128785432).
7. 14-Demethyllanosterol => 4alpha-Methylzymosterol-4-carboxylate. 14-Demethyllanosterol + 6 Ferrocytochrome b5 + 3 Oxygen + 6 H+ <=> 4alpha-Methylzymosterol-4-carboxylate + 6 Ferricytochrome b5 + 4 H2O (R07509, EC 1.14.18.9). Catalysed by methylsterol monooxygenase: MSMO1 (128787403).
8. 4alpha-Methylzymosterol-4-carboxylate => 3-Keto-4-methylzymosterol. Reaction R07494.
9. 3-Keto-4-methylzymosterol => 4alpha-Methylzymosterol. Reaction R07495.
10. 4alpha-Methylzymosterol => 4alpha-Carboxy-5alpha-cholesta-8,24-dien-3beta-ol. 4alpha-Methylzymosterol + 6 Ferrocytochrome b5 + 3 Oxygen + 6 H+ <=> 4alpha-Carboxy-5alpha-cholesta-8,24-dien-3beta-ol + 6 Ferricytochrome b5 + 4 H2O (R12403, EC 1.14.18.9). Catalysed by methylsterol monooxygenase: MSMO1.
11. 4alpha-Carboxy-5alpha-cholesta-8,24-dien-3beta-ol => Zymosterone. Reaction R12404.
12. Zymosterone => Zymosterol. Reaction R12405.
13. Zymosterol <=> 5alpha-Cholest-8-en-3beta-ol. Zymosterol + NADPH + H+ <=> 5alpha-Cholest-8-en-3beta-ol + NADP+ (R07498, EC 1.3.1.72). Catalysed by Delta24-sterol reductase: DHCR24 (128792293).
14. 5alpha-Cholest-8-en-3beta-ol => Lathosterol. Reaction R03353.
15. Lathosterol => 7-Dehydrocholesterol. Lathosterol + 2 Ferrocytochrome b5 + Oxygen + 2 H+ <=> 7-Dehydrocholesterol + 2 Ferricytochrome b5 + 2 H2O (R07215, EC 1.14.19.20). Catalysed by Delta7-sterol 5-desaturase: SC5D (128799293).
16. 7-Dehydrocholesterol => Cholesterol. Reaction R01451 or R01456.

Further reactions:
- Delta7-Avenasterol => 5-Dehydroavenasterol. Delta7-Avenasterol + 2 Ferrocytochrome b5 + Oxygen + 2 H+ <=> 5-Dehydroavenasterol + 2 Ferricytochrome b5 + 2 H2O (R07486, EC 1.14.19.20). Catalysed by Delta7-sterol 5-desaturase: SC5D.
- Isofucosterol => beta-Sitosterol. Isofucosterol + NADPH + H+ <=> beta-Sitosterol + NADP+ (R07488, EC 1.3.1.-). Catalysed by Delta24-sterol reductase: DHCR24.
- Episterol => 5-Dehydroepisterol. Episterol + 2 Ferrocytochrome b5 + Oxygen + 2 H+ <=> 5-Dehydroepisterol + 2 Ferricytochrome b5 + 2 H2O (R07491, EC 1.14.19.20). Catalysed by Delta7-sterol 5-desaturase: SC5D.
- 24-Methylenecholesterol => Campesterol. 24-Methylenecholesterol + NADPH + H+ <=> Campesterol + NADP+ (R07493, EC 1.3.1.-). Catalysed by Delta24-sterol reductase: DHCR24.
- Episterol => 5,7,24(28)-Ergostatrienol. Episterol + 2 Ferrocytochrome b5 + Oxygen + 2 H+ <=> 5,7,24(28)-Ergostatrienol + 2 Ferricytochrome b5 + 2 H2O (R07505). Catalysed by Delta7-sterol 5-desaturase: SC5D.
- 24-Methylenecholesterol => 24-epi-Campesterol. 24-Methylenecholesterol + NADPH + H+ <=> 24-epi-Campesterol + NADP+ (R11096, EC 1.3.1.-). Catalysed by Delta24-sterol reductase: DHCR24.
- Lanosterol <=> 24,25-Dihydrolanosterol. Lanosterol + NADPH + H+ <=> 24,25-Dihydrolanosterol + NADP+ (R03689, EC 1.3.1.72). Catalysed by Delta24-sterol reductase: DHCR24.
- 14-Demethyllanosterol <=> 4,4-Dimethyl-5alpha-cholesta-8-en-3beta-ol. 14-Demethyllanosterol + NADPH + H+ <=> 4,4-Dimethyl-5alpha-cholesta-8-en-3beta-ol + NADP+ (R07499, EC 1.3.1.72). Catalysed by Delta24-sterol reductase: DHCR24.
- 7-Dehydrodesmosterol <=> 7-Dehydrocholesterol. 7-Dehydrodesmosterol + NADPH + H+ <=> 7-Dehydrocholesterol + NADP+ (R07507, EC 1.3.1.72). Catalysed by Delta24-sterol reductase: DHCR24.
- Lathosterol <=> 5alpha-Cholesta-7,24-dien-3beta-ol. Lathosterol + NADP+ <=> 5alpha-Cholesta-7,24-dien-3beta-ol + NADPH + H+ (R05703, EC 1.3.1.72). Catalysed by Delta24-sterol reductase: DHCR24.
- Cholesterol <=> Desmosterol. Cholesterol + NADP+ <=> Desmosterol + H+ + NADPH (R01457, EC 1.3.1.72). Catalysed by Delta24-sterol reductase: DHCR24.
- Calcidiol => Secalciferol. Calcidiol + 2 Reduced adrenal ferredoxin + 2 H+ + Oxygen <=> Secalciferol + 2 Oxidized adrenal ferredoxin + H2O (R09516, EC 1.14.15.16). Catalysed by vitamin D3 24-hydroxylase: 128796916.
- Calcitriol => Calcitetrol. Calcitriol + 2 Reduced adrenal ferredoxin + 2 H+ + Oxygen <=> Calcitetrol + 2 Oxidized adrenal ferredoxin + H2O (R09515, EC 1.14.15.16). Catalysed by vitamin D3 24-hydroxylase: 128796916.
